Pathway: Ribosome biogenesis in eukaryotes - Pseudoalteromonas sp. MT33b
KEGG pathway psmb03008
Organism: Pseudoalteromonas sp. MT33b (Prokaryotes > Bacteria > other Gammaproteobacteria > Pseudoalteromonas)
Projected from a reference pathway through KEGG orthologs, so not all of it need apply to this organism.
Class: Genetic Information Processing > Translation

Ribosomes are the cellular factories responsible for making proteins. In eukaryotes, ribosome biogenesis involves the production and correct assembly of four rRNAs and about 80 ribosomal proteins. It requires hundreds of factors not present in the mature particle. In the absence of these proteins, ribosome biogenesis is stalled and cell growth is terminated even under optimal growth conditions. The primary pre-rRNA transcript is assembled into the 90S pre-ribosome, which contains both 40S and 60S assembly factors. Within this complex, the pre-rRNA is cleaved. pre-60S ribosomes are subjected to several sequential processing steps in the nucleoplasm involving numerous assembly intermediates before it is exported to the cytoplasm and matured into the 60S ribosomal subunit. The pre-40S ribosome is matured to the small ribosomal subunit in the cytoplasm by cleavage.

## Genes
orn (H3302_01965): oligoribonuclease [K13288; EC 3.1.-.-]
rnc (H3302_11560): ribonuclease III [K03685; EC 3.1.26.3]

## Related pathways
Ribosome
